RNA biosynthesis > RNA polymerase II-dependent transcription > transcription co-activation > TAF module shared with SAGA/TFIId complexes > component TAF9
Cucumis sativus, MapMan bin assignment (MapMan store resource 536)

Identifier: 15.3.4.1.3
Parent bin: RNA biosynthesis > RNA polymerase II-dependent transcription > transcription co-activation > TAF module shared with SAGA/TFIId complexes

Genes assigned to this bin (1):
- csav3_7g034430
